Malonyl-CoA biosynthesis in Spirosoma pollinicola

Class: Lipid metabolism. Proteins placed by automatic annotation (unreviewed entries).

Sub-pathway: malonyl-CoA from acetyl-CoA
Step 1 of 1: biotin carboxylase (EC 6.3.4.14). Genes: accC (CWM47_29410, A0A2K8Z6W5)
  N(6)-biotinyl-L-lysyl-[protein] + hydrogencarbonate + ATP = N(6)-carboxybiotinyl-L-lysyl-[protein] + ADP + phosphate + H(+) [RHEA:13501]
Step 1 of 1: acetyl-CoA carboxytransferase (EC 2.1.3.15). Genes: accA (CWM47_00265, A0A2K8YS12), accD (CWM47_05300, A0A2K8YUF5)
  N(6)-carboxybiotinyl-L-lysyl-[protein] + acetyl-CoA = N(6)-biotinyl-L-lysyl-[protein] + malonyl-CoA [RHEA:54728]

Not placed at a step:
Other members. Genes: accC (CWM47_09540, A0A2K8YWL9)
